A KEGG organism pathway
Organism: Gossypium raimondii (Eukaryotes > Plants > Eudicots > Mallow family)
Projected from a reference pathway through KEGG orthologs, so not all of it need apply to this organism.

[Genes]
- 105776552: uncharacterized protein LOC105776552 isoform X1 [K07456]
- 105785165: uncharacterized protein LOC105785165 [K03111]
- 105764125: DNA mismatch repair protein PMS1 [K10858]
- 105783473: DNA mismatch repair protein MLH1 [K08734]
- 105794794: DNA mismatch repair protein MSH6 isoform X1 [K08737]
- 105773605: DNA mismatch repair protein MSH7 [K08737]
- 105798704: DNA mismatch repair protein MSH2 isoform X1 [K08735]
- 105765551: DNA mismatch repair protein MSH3 isoform X1 [K08736]
- 105787386: DNA mismatch repair protein MLH3 isoform X1 [K08739]
- 105779884: replication factor C subunit 1 [K10754]
- 105789143: replication factor C subunit 2 [K10755]
- 105774257: replication factor C subunit 4 isoform X1 [K10755]
- 105786265: replication factor C subunit 3 [K10756]
- 105787523: uncharacterized protein LOC105787523 [K10756]
- 105770340: replication factor C subunit 5 [K10756]
- 105783233: replication factor C subunit 3 isoform X1 [K10756]
- 105804404: replication factor C subunit 3 [K10756]
- 105761974: uncharacterized protein LOC105761974 [K10756]
- 105788736: proliferating cell nuclear antigen [K04802]
- 105784107: proliferating cell nuclear antigen [K04802]
- 105778304: exonuclease 1 isoform X1 [K10746; EC 3.1.-.-]
- 105798639: exonuclease 1 isoform X1 [K10746; EC 3.1.-.-]
- 105764943: replication protein A 70 kDa DNA-binding subunit E [K07466]
- 105783038: replication protein A 70 kDa DNA-binding subunit A [K07466]
- 105788463: replication protein A 70 kDa DNA-binding subunit B [K07466]
- 105784274: replication protein A 32 kDa subunit A isoform X1 [K10739]
- 105771009: replication protein A 32 kDa subunit B [K10739]
- 105767433: replication protein A 32 kDa subunit A isoform X1 [K10739]
- 105761741: replication protein A 14 kDa subunit B [K10740]
- 105783639: DNA polymerase delta catalytic subunit isoform X1 [K02327; EC 2.7.7.7]
- 105780465: DNA polymerase delta small subunit [K02328]
- 105777044: uncharacterized protein LOC105777044 isoform X2 [K03504]
- 105766339: uncharacterized protein LOC105766339 [K03504]
- 105783356: uncharacterized protein LOC105783356 [K03505]
- 105804308: uncharacterized protein LOC105804308 [K03505]
- 105788995: DNA ligase 1 [K10747; EC 6.5.1.1, 6.5.1.6, 6.5.1.7]

The pathway described above: Mismatch repair - Gossypium raimondii
KEGG pathway gra03430
Class: Genetic Information Processing > Replication and repair
